Organism: Lactuca sativa
Source: MapMan bin assignment (PLAZA 5.0)

Genes assigned to this bin (7):
Lsat_1_v5_gn_1_74260, Lsat_1_v5_gn_3_137680, Lsat_1_v5_gn_3_138401, Lsat_1_v5_gn_8_76340, Lsat_1_v5_gn_8_76860, Lsat_1_v5_gn_9_20480, Lsat_1_v5_gn_9_21161

MapMan bin: Cell cycle organisation > cytokinesis > phragmoplast disassembly > NACK-PQR signalling pathway > MAP-kinase (NRK/MPK)
Identifier: 13.4.4.1.4
Parent bin: Cell cycle organisation > cytokinesis > phragmoplast disassembly > NACK-PQR signalling pathway
